Steroid degradation - Leisingera methylohalidivorans
KEGG pathway lmd00984
Organism: Leisingera methylohalidivorans (Prokaryotes > Bacteria > Alphaproteobacteria > Leisingera)
Genes are placed on KEGG's reference pathway by orthology. The organism may not use every step.
Only part of this genome's gene assignments is listed here.
Class: Metabolism > Xenobiotics biodegradation and metabolism

Reactions
  (25R)-3-Oxocholest-4-en-26-oyl-CoA <=> (25S)-3-Oxocholest-4-en-26-oyl-CoA (R13462, EC 5.1.99.4). Catalysed by alpha-methylacyl-CoA racemase: METH_02820.
